MapMan bin: External stimuli response > pathogen > pattern-triggered immunity (PTI) network > bacterial elicitor response > protein kinase (PCRK)
Species: Magnolia biondii
Database: MapMan bin assignment (PLAZA 5.0)
Identifier: 26.9.1.1.3
Parent bin: External stimuli response > pathogen > pattern-triggered immunity (PTI) network > bacterial elicitor response

Genes assigned to this bin (2):
- MBI05_g22023_MAGBIO
- MBI18_g38542_MAGBIO
